A KEGG organism pathway
Organism: Litorilituus sediminis (Prokaryotes > Bacteria > other Gammaproteobacteria > Litorilituus)
Genes are placed on KEGG's reference pathway by orthology. The organism may not use every step.
Only part of this genome's gene assignments is listed here.

Genes:
ligA (EMK97_00160): NAD-dependent DNA ligase LigA [K01972; EC 6.5.1.2]
dnaB (EMK97_13590): replicative DNA helicase [K02314; EC 5.6.2.3]
EMK97_13725: DNA primase [K02316; EC 2.7.7.101]
polA (EMK97_11880): DNA polymerase I [K02335; EC 2.7.7.7]
EMK97_05045: DNA polymerase III subunit alpha [K02337; EC 2.7.7.7]
EMK97_11525: DNA polymerase III subunit beta [K02338; EC 2.7.7.7]
EMK97_07455: DNA polymerase III subunit chi [K02339; EC 2.7.7.7]
holA (EMK97_04930): DNA polymerase III subunit delta [K02340; EC 2.7.7.7]
EMK97_01680: AAA family ATPase [K02341; EC 2.7.7.7]
EMK97_00710: DNA polymerase III subunit epsilon [K02342; EC 2.7.7.7]
EMK97_12010: DNA polymerase III subunit epsilon [K02342; EC 2.7.7.7]
EMK97_16350: 3'-5' exonuclease [K02342; EC 2.7.7.7]
EMK97_17835: DNA polymerase III subunit gamma/tau [K02343; EC 2.7.7.7]
ssb (EMK97_08675): single-stranded DNA-binding protein [K03111]
EMK97_18935: ribonuclease HI [K03469; EC 3.1.26.4]
EMK97_05050: ribonuclease HII [K03470; EC 3.1.26.4]

This pathway is DNA replication - Litorilituus sediminis.
KEGG pathway lsd03030
Class: Genetic Information Processing > Replication and repair
